Selenocompound metabolism - Comamonas aquatica
KEGG pathway caqt00450
Organism: Comamonas aquatica (Prokaryotes > Bacteria > Betaproteobacteria > Comamonas)
The steps and any description are KEGG's general ones. This genome's genes are matched to them by orthology.
Class: Metabolism > Metabolism of other amino acids

Reactions:
* L-Selenocysteine => L-Alanine + Hydrogen selenide. L-Selenocysteine + Reduced acceptor <=> Hydrogen selenide + L-Alanine + Acceptor (R03599, EC 4.4.1.16). Catalysed by cysteine desulfurase / selenocysteine lyase: KAQ61_02040.
* Hydrogen selenide => Selenophosphoric acid. ATP + Hydrogen selenide + H2O <=> AMP + Selenophosphoric acid + Orthophosphate (R03595, EC 2.7.9.3). Catalysed by selenide, water dikinase: selD (KAQ61_05945).
* L-Seryl-tRNA(Sec) + Selenophosphoric acid => L-Selenocysteinyl-tRNA(Sec). L-Seryl-tRNA(Sec) + Selenophosphoric acid <=> L-Selenocysteinyl-tRNA(Sec) + Orthophosphate (R08219, EC 2.9.1.1). Catalysed by L-seryl-tRNA(Ser) seleniumtransferase: KAQ61_06000.
* Selenate => Adenylyl selenate. ATP + Selenate <=> Diphosphate + Adenylyl selenate (R04929, EC 2.7.7.4). Catalysed by sulfate adenylyltransferase subunit 1: KAQ61_08065; sulfate adenylyltransferase subunit 2: cysD (KAQ61_08060).
* L-Selenocystathionine => Selenohomocysteine. L-Selenocystathionine + H2O <=> Selenohomocysteine + Ammonia + Pyruvate (R04941, EC 4.4.1.13). Catalysed by cysteine-S-conjugate beta-lyase: KAQ61_07755.
* Selenohomocysteine => L-Selenomethionine. Selenohomocysteine + 5-Methyltetrahydropteroyltri-L-glutamate <=> L-Selenomethionine + Tetrahydropteroyltri-L-glutamate (R09365, EC 2.1.1.13). Catalysed by 5-methyltetrahydrofolate--homocysteine methyltransferase: KAQ61_16985, metH (KAQ61_17070).
* L-Selenomethionine => Selenomethionyl-tRNA(Met). ATP + L-Selenomethionine + tRNA(Met) <=> AMP + Diphosphate + Selenomethionyl-tRNA(Met) (R04773, EC 6.1.1.10). Catalysed by methionyl-tRNA synthetase: metG (KAQ61_12180).
* Selenite => Hydrogen selenide. Hydrogen selenide + 3 NADP+ + 3 H2O <=> Selenite + 3 NADPH + 5 H+ (R03596, EC 1.8.1.9). Catalysed by thioredoxin reductase (NADPH): trxB (KAQ61_01430), KAQ61_08075.
* Methylselenic acid => Methaneselenol. 2 NADPH + 2 H+ + Methylselenic acid <=> 2 NADP+ + 2 H2O + Methaneselenol (R09372, EC 1.8.1.9). Catalysed by thioredoxin reductase (NADPH): trxB, KAQ61_08075.
